Organism: Lonicera japonica
Source: MapMan bin assignment (PLAZA 5.0)

Genes assigned to this bin (1):
- Lj5C209T13

MapMan bin: RNA processing > RNA modification > N6-threonylcarbamoylation > KEOPS/EKC threonylcarbamoyl-AMP synthase complex > component CGI121
Identifier: 16.5.2.2.3
Parent bin: RNA processing > RNA modification > N6-threonylcarbamoylation > KEOPS/EKC threonylcarbamoyl-AMP synthase complex
